C5-Branched dibasic acid metabolism - Desulfobacula toluolica
KEGG pathway dto00660
Organism: Desulfobacula toluolica (Prokaryotes > Bacteria > Thermodesulfobacteriota > Desulfobacula)
Projected from a reference pathway through KEGG orthologs, so not all of it need apply to this organism.
Class: Metabolism > Carbohydrate metabolism

[Isoleucine biosynthesis, pyruvate => 2-oxobutanoate (module M00535, partly present)]
1) Pyruvate => (R)-2-Methylmalate. Reaction R07399. No gene is listed for this step.
2) (R)-2-Methylmalate <=> 2-Methylmaleate. (R)-2-Methylmalate <=> 2-Methylmaleate + H2O (R03896, EC 4.2.1.35). Catalysed by 3-isopropylmalate/(R)-2-methylmalate dehydratase large subunit: leuC (TOL2_C32190), leuC (TOL2_C38850); 3-isopropylmalate/(R)-2-methylmalate dehydratase small subunit: leuD (TOL2_C32200), leuD (TOL2_C38860).
3) 2-Methylmaleate <=> D-erythro-3-Methylmalate. 2-Methylmaleate + H2O <=> D-erythro-3-Methylmalate (R03898, EC 4.2.1.35). Catalysed by 3-isopropylmalate/(R)-2-methylmalate dehydratase large subunit: leuC; 3-isopropylmalate/(R)-2-methylmalate dehydratase small subunit: leuD.
4) D-erythro-3-Methylmalate <=> 2-Oxobutanoate. 2-Oxobutanoate + CO2 + NADH + H+ <=> D-erythro-3-Methylmalate + NAD+ (R00994, EC 1.1.1.85). Catalysed by 3-isopropylmalate dehydrogenase: leuB (TOL2_C04410).

[Further reactions]
* Pyruvate => (S)-2-Acetolactate. (S)-2-Acetolactate + CO2 <=> 2 Pyruvate (R00226, EC 2.2.1.6). Catalysed by acetolactate synthase I/II/III large subunit: ilvG (TOL2_C16660); acetolactate synthase I/III small subunit: ilvH (TOL2_C16650).
* Itaconate <=> Itaconyl-CoA. ATP + Itaconate + CoA <=> ADP + Orthophosphate + Itaconyl-CoA (R02404, EC 6.2.1.5). Catalysed by succinyl-CoA synthetase alpha subunit: sucD (TOL2_C05080), sucD2 (TOL2_C28480); succinyl-CoA synthetase beta subunit: sucC (TOL2_C05070), sucC2 (TOL2_C28470).
